Organism: Secale cereale
Source: MapMan bin assignment (PLAZA 5.0)

Exocyst complex (47):
GWHGASIY000035, GWHGASIY000887, GWHGASIY003639, GWHGASIY007746, GWHGASIY007883, GWHGASIY008564, GWHGASIY008617, GWHGASIY008918, GWHGASIY010755, GWHGASIY011030, GWHGASIY011032, GWHGASIY011458, GWHGASIY012031, GWHGASIY012032, GWHGASIY014911, GWHGASIY016057, GWHGASIY017688, GWHGASIY017824, GWHGASIY017825, GWHGASIY018646, GWHGASIY018893, GWHGASIY019192, GWHGASIY019202, GWHGASIY020040, GWHGASIY021503,
GWHGASIY025070, GWHGASIY025252, GWHGASIY025285, GWHGASIY026191, GWHGASIY028541, GWHGASIY029208, GWHGASIY029219, GWHGASIY029222, GWHGASIY033125, GWHGASIY033165, GWHGASIY033167, GWHGASIY033255, GWHGASIY037620, GWHGASIY037821, GWHGASIY039201, GWHGASIY039309, GWHGASIY040813, GWHGASIY042196, GWHGASIY042813, GWHGASIY043080, GWHGASIY043227, GWHGASIY043418

Exocytosis regulation (13):
GWHGASIY014964, GWHGASIY004209, GWHGASIY026155, GWHGASIY005231, GWHGASIY019426, GWHGASIY007768, GWHGASIY026154, GWHGASIY005232, GWHGASIY017397, GWHGASIY032855, GWHGASIY023963, GWHGASIY019360, GWHGASIY016190

Secretory (4):
GWHGASIY001391, GWHGASIY003585, GWHGASIY015149, GWHGASIY016813

MapMan bin: Vesicle trafficking > exocytic trafficking
Identifier: 22.5
Parent bin: Vesicle trafficking
Child terms with annotated genes: Vesicle trafficking > exocytic trafficking > Exocyst complex (47); Vesicle trafficking > exocytic trafficking > exocytosis regulation (13); Vesicle trafficking > exocytic trafficking > secretory vesicle trafficking (4)
